Biosynthesis of various plant secondary metabolites - Carnobacterium sp. 17-4
KEGG pathway crn00999
Organism: Carnobacterium sp. 17-4 (Prokaryotes > Bacteria > Bacilli > Carnobacterium)
Projected from a reference pathway through KEGG orthologs, so not all of it need apply to this organism.
Class: Metabolism > Biosynthesis of other secondary metabolites

[Reactions]
* L-Methionine => S-Adenosyl-L-methionine. Orthophosphate + Diphosphate + S-Adenosyl-L-methionine <=> ATP + L-Methionine + H2O (R00177, EC 2.5.1.6). Catalysed by S-adenosylmethionine synthetase: metK (CAR_c05600).
* cis-beta-D-Glucosyl-2-hydroxycinnamate => cis-2-Hydroxycinnamate. cis-beta-D-Glucosyl-2-hydroxycinnamate + H2O <=> cis-2-Hydroxycinnamate + D-Glucose (R04998, EC 3.2.1.21). Catalysed by beta-glucosidase: bglX1 (CAR_c14580), bglX2 (CAR_c17280); beta-glucosidase: gmuD2 (CAR_c22600).
